Pathway: O-Antigen repeat unit biosynthesis - Aeromonas mytilicola subsp. aquatica
KEGG pathway amyq00542
Organism: Aeromonas mytilicola subsp. aquatica (Prokaryotes > Bacteria > other Gammaproteobacteria > Aeromonas)
Projected from a reference pathway through KEGG orthologs, so not all of it need apply to this organism.
Only part of this genome's gene assignments is listed here.
Class: Metabolism > Glycan biosynthesis and metabolism

O-antigen is a repetitive glycan polymer synthesized as the most variable part in the lipopolysaccharide (LPS) biosynthesis (map00541). Structural diversity of O-antigen repeat units results from genetic diversity as summarized here for completely sequenced Escherichia coli genomes, many of which are for pathogenic strains.

Genes:
* wecA (ACFWHB_07195): UDP-GlcNAc:undecaprenyl-phosphate/decaprenyl-phosphate GlcNAc-1-phosphate transferase [K02851; EC 2.7.8.33, 2.7.8.35]
